A KEGG organism pathway
Organism: Corynebacterium belfantii (Prokaryotes > Bacteria > Actinomycetota > Corynebacterium)
Derived from the reference map by orthology, which does not show that the pathway is active here.

Reaction sequence 1
1) Decaprenol phosphate + UDP-N-acetyl-D-glucosamine => GlcNAc-pyrophosphoryldecaprenol. UDP-N-acetyl-D-glucosamine + Decaprenol phosphate <=> UMP + GlcNAc-pyrophosphoryldecaprenol (R12075, EC 2.7.8.35). Catalysed by UDP-GlcNAc:undecaprenyl-phosphate/decaprenyl-phosphate GlcNAc-1-phosphate transferase: ABMV07_05715.
2) GlcNAc-pyrophosphoryldecaprenol + dTDP-L-rhamnose => Rhamnosyl-N-acetyl-glucosaminyl-decaprenyl diphosphate. dTDP-L-rhamnose + GlcNAc-pyrophosphoryldecaprenol <=> dTDP + Rhamnosyl-N-acetyl-glucosaminyl-decaprenyl diphosphate (R12077, EC 2.4.1.289). Catalysed by N-acetylglucosaminyl-diphospho-decaprenol L-rhamnosyltransferase: ABMV07_03450.
3) Rhamnosyl-N-acetyl-glucosaminyl-decaprenyl diphosphate + UDP-alpha-D-galactofuranose => Glycolipid 3. UDP-alpha-D-galactofuranose + Rhamnosyl-N-acetyl-glucosaminyl-decaprenyl diphosphate <=> UDP + Glycolipid 3 (R12078, EC 2.4.1.287). Catalysed by rhamnopyranosyl-N-acetylglucosaminyl-diphospho-decaprenol beta-1,3/1,4-galactofuranosyltransferase: ABMV07_00690.
4) Glycolipid 3 => Glycolipid 4. UDP-alpha-D-galactofuranose + Glycolipid 3 <=> UDP + Glycolipid 4 (R12079, EC 2.4.1.287). Catalysed by rhamnopyranosyl-N-acetylglucosaminyl-diphospho-decaprenol beta-1,3/1,4-galactofuranosyltransferase: ABMV07_00690.
5) Glycolipid 4 => Glycolipid 5. UDP-alpha-D-galactofuranose + Glycolipid 4 <=> UDP + Glycolipid 5 (R12080, EC 2.4.1.288). Catalysed by galactofuranosylgalactofuranosylrhamnosyl-N-acetylglucosaminyl-diphospho-decaprenol beta-1,5/1,6-galactofuranosyltransferase: ABMV07_12730.

Further reactions
AGP + Trehalose monomycolate => mAGP. Trehalose monomycolate + AGP <=> alpha,alpha-Trehalose + mAGP (R13278, EC 2.3.1.-). Catalysed by diacylglycerol O-acyltransferase / trehalose O-mycolyltransferase / mycolyltransferase Ag85: ABMV07_12710.

Other genes on the map
ABMV07_00650: galactan 5-O-arabinofuranosyltransferase [K13686; EC 2.4.2.46]
ABMV07_12715: arabinofuranosyl transferase C [K13687; EC 2.4.2.-]
ABMV07_09405: glycosyltransferase family 87 protein [K16647; EC 2.4.2.47]
ABMV07_12600: DUF3367 domain-containing protein [K16648; EC 2.4.2.-]
ABMV07_03445: LCP family protein [K27775]

The pathway described above: Arabinogalactan biosynthesis - Mycobacterium - Corynebacterium belfantii
KEGG pathway cbel00572
Class: Metabolism > Glycan biosynthesis and metabolism

Just like lipoarabinomannan (map00571), arabinogalactan (AG) is a major heteropolysaccharide found on the mycobacterium cell wall. AG consists of a linear galactan chain of galactofuranosyl (Galf) residues covalently connected to peptidoglycan (PG), with branches of three similar arabinan chains comprising arabinofuranosyl (Araf) residues. The non-reducing ends of arabinans are often covalently attached to the long fatty acids of mycolic acids. Thus, the covalently linked network of PG and mycolylated AG, termed the mycolyl-arabinogalactan-peptidoglycan (mAGP) complex, forms an exceptionally robust cell wall and provides a permeability barrier to antibiotics.

Modules complete in this genome
Galactofuranan biosynthesis, decaprenyl phosphate + UDP-GlcNAc (+ dTDP-Rha/UDP-Galf) => GL-5 (M00888)
